# Glycine, serine and threonine metabolism - Lutaonella thermophila JCM 15069
KEGG pathway ltp00260
Organism: Lutaonella thermophila JCM 15069
The steps and any description are KEGG's general ones. This genome's genes are matched to them by orthology.
Only part of this genome's gene assignments is listed here.
Class: Metabolism > Amino acid metabolism

Serine is derived from 3-phospho-D-glycerate, an intermediate of glycolysis, and glycine is derived from serine. Threonine is an essential amino acid, which animals cannot synthesize. In bacteria and plants, threonine is derived from aspartate.

## Glycine cleavage system (module M00621, partly present)
Step 1: Glycine + Lipoylprotein => [Protein]-S8-aminomethyldihydrolipoyllysine + CO2. Reaction R03425.
Step 2: [Protein]-S8-aminomethyldihydrolipoyllysine + Tetrahydrofolate <=> Dihydrolipoylprotein + 5,10-Methylenetetrahydrofolate + Ammonia (R04125, EC 2.1.2.10). Catalysed by glycine cleavage system T protein (aminomethyltransferase): gcvT (JCM15069_13860).
Step 3: Dihydrolipoylprotein => Lipoylprotein. Dihydrolipoylprotein + NAD+ <=> Lipoylprotein + NADH + H+ (R03815, EC 1.8.1.4). Catalysed by dihydrolipoyl dehydrogenase: lpdA_1 (JCM15069_13440), lpdA_2 (JCM15069_17630).
Step 4: From the substrate of step 2: Glycine + Tetrahydrofolate => Ammonia + 5,10-Methylenetetrahydrofolate. Glycine + Tetrahydrofolate + NAD+ <=> 5,10-Methylenetetrahydrofolate + Ammonia + CO2 + NADH + H+ (R01221, EC 1.4.1.27). Catalysed by dihydrolipoyl dehydrogenase: lpdA_1, lpdA_2; glycine cleavage system T protein (aminomethyltransferase): gcvT.
